Organism: Actinomadura litoris. Proteins placed by automatic annotation (unreviewed entries).

Other members. Genes: GNZ18_25940 (A0A7K1L6J1)

Pathway: protein glycosylation (protein modification) in Actinomadura litoris.
